Organism: Neisseria zalophi. Proteins placed by automatic annotation (unreviewed entries).

Member: anhydro-N-acetylmuramic acid kinase (EC 2.7.1.170). Genes: anmK (D0T92_09740, A0A5J6Q0S0)
  1,6-anhydro-N-acetyl-beta-muramate + ATP + H2O = N-acetyl-D-muramate 6-phosphate + ADP + H(+) [RHEA:24952]

Pathway: 1,6-anhydro-N-acetylmuramate degradation (amino-sugar metabolism) in Neisseria zalophi.
